Organism: Utricularia gibba
Source: MapMan bin assignment (PLAZA 5.0)

Component LSm1 (2):
unitig_32.g11016, unitig_748.g8024

Component LSm2 (1):
unitig_26.g10157

Component LSm3 (2):
unitig_21.g20177, unitig_744.g24567

Component LSm4 (1):
unitig_0.g657

Component LSm5 (2):
unitig_22.g5302, unitig_8.g3754

Component LSm6 (1):
unitig_699.g19769

Component LSm8 (2):
unitig_748.g8445, unitig_32.g10735

MapMan bin: RNA processing > pre-mRNA splicing > U6-associated LSm accessory ribonucleoprotein complex
Identifier: 16.2.3
Parent bin: RNA processing > pre-mRNA splicing
Child terms with annotated genes: RNA processing > pre-mRNA splicing > U6-associated LSm accessory ribonucleoprotein complex > component LSm1 (2); RNA processing > pre-mRNA splicing > U6-associated LSm accessory ribonucleoprotein complex > component LSm2 (1); RNA processing > pre-mRNA splicing > U6-associated LSm accessory ribonucleoprotein complex > component LSm3 (2); RNA processing > pre-mRNA splicing > U6-associated LSm accessory ribonucleoprotein complex > component LSm4 (1); RNA processing > pre-mRNA splicing > U6-associated LSm accessory ribonucleoprotein complex > component LSm5 (2); RNA processing > pre-mRNA splicing > U6-associated LSm accessory ribonucleoprotein complex > component LSm6 (1); RNA processing > pre-mRNA splicing > U6-associated LSm accessory ribonucleoprotein complex > component LSm8 (2)
